Heparin biosynthesis in Macaca fascicularis

Class: Glycan metabolism. Proteins placed by automatic annotation (unreviewed entries).

Member: heparosan-N-sulfate-glucuronate 5-epimerase (EC 5.1.3.17). Genes: ENSMFAG00000045812.2 (G7P900)
  [heparosan-N-sulfate](n) = [heparan-N-sulfate](n) [RHEA:20197]
Member: [heparan sulfate]-glucosamine N-sulfotransferase (EC 2.8.2.8). Genes: ENSMFAG00000031848.2 (A0A2K5UYC2)
  alpha-D-glucosaminyl-[heparan sulfate](n) + 3'-phosphoadenylyl sulfate = N-sulfo-alpha-D-glucosaminyl-[heparan sulfate](n) + adenosine 3',5'-bisphosphate + 2 H(+) [RHEA:21980]
Other members. Genes: ENSMFAG00000002158.2 (G7P653), ENSMFAG00000034323.2 (A0A2K5WFH6), ENSMFAG00000036636.2 (A0A2K5X0Q2)
